Medtr7g086960 targets
Medicago truncatula, PlantRegMap

Method: promoter motif matches that lie in conserved elements or pass the FunTFBS conservation filter

Targets with a functional binding site (FunTFBS) (6):
Medtr0040s0040, Medtr1g096050, Medtr2g064630, Medtr5g025160, Medtr6g022180, Medtr7g109425

Targets with a motif in a conserved element (21):
Medtr4g096990, Medtr4g084100, Medtr3g088735, Medtr1g103530, Medtr3g068095, Medtr1g081790, Medtr5g098300, Medtr4g074875, Medtr2g082090, Medtr8g010130, Medtr7g080550, Medtr3g115300, Medtr3g093490, Medtr6g033235, Medtr8g011110, Medtr2g090270, Medtr1g116947, Medtr8g010120, Medtr5g076060, Medtr1g048940, Medtr5g063730
